Carbon fixation pathways in prokaryotes - Paraburkholderia ginsengisoli
KEGG pathway pgis00720
Organism: Paraburkholderia ginsengisoli (Prokaryotes > Bacteria > Betaproteobacteria > Paraburkholderia)
The steps and any description are KEGG's general ones. This genome's genes are matched to them by orthology.
Class: Metabolism > Energy metabolism

Phosphate acetyltransferase-acetate kinase pathway, acetyl-CoA => acetate (module M00579, complete in this genome)
1) Acetyl-CoA <=> Acetyl phosphate. Acetyl-CoA + Orthophosphate <=> CoA + Acetyl phosphate (R00230, EC 2.3.1.8). Catalysed by phosphate acetyltransferase: I6I06_26050.
2) Acetyl phosphate <=> Acetate. ATP + Acetate <=> ADP + Acetyl phosphate (R00315, EC 2.7.2.1). Catalysed by acetate kinase: I6I06_22930, I6I06_26055.

Reductive citrate cycle (Arnon-Buchanan cycle) (module M00173, partly present)
1) Acetyl-CoA => Pyruvate. Reaction R01196 or R10866. No gene is listed for this step.
2) Pyruvate => Phosphoenolpyruvate. ATP + Pyruvate + H2O <=> AMP + Phosphoenolpyruvate + Orthophosphate (R00199, EC 2.7.9.2). Catalysed by pyruvate, water dikinase: ppsA (I6I06_02930).
3) Phosphoenolpyruvate => Oxaloacetate. Orthophosphate + Oxaloacetate <=> H2O + Phosphoenolpyruvate + CO2 (R00345, EC 4.1.1.31). Catalysed by phosphoenolpyruvate carboxylase: ppc (I6I06_07715).
4) Oxaloacetate => (S)-Malate. (S)-Malate + NAD+ <=> Oxaloacetate + NADH + H+ (R00342, EC 1.1.1.37). Catalysed by malate dehydrogenase: I6I06_17205.
5) (S)-Malate <=> Fumarate. (S)-Malate <=> Fumarate + H2O (R01082, EC 4.2.1.2). Catalysed by fumarate hydratase, class I: I6I06_06370; fumarate hydratase subunit alpha: I6I06_21420; fumarate hydratase, class II: fumC (I6I06_00030).
6) Fumarate <=> Succinate. Quinone + Succinate <=> Hydroquinone + Fumarate (R02164, EC 1.3.5.1). Catalysed by succinate dehydrogenase flavoprotein subunit: I6I06_17225; succinate dehydrogenase iron-sulfur subunit: I6I06_17230; succinate dehydrogenase cytochrome b subunit: sdhC (I6I06_17215); succinate dehydrogenase membrane anchor subunit: sdhD (I6I06_17220); succinate dehydrogenase flavoprotein subunit: I6I06_21430; succinate dehydrogenase iron-sulfur subunit: I6I06_21405; succinate dehydrogenase subunit C: I6I06_21410; succinate dehydrogenase subunit D: sdhC (I6I06_21415).
7) Succinate => Succinyl-CoA. ATP + Succinate + CoA <=> ADP + Orthophosphate + Succinyl-CoA (R00405, EC 6.2.1.5). Catalysed by succinyl-CoA synthetase alpha subunit: sucD (I6I06_14935); succinyl-CoA synthetase beta subunit: sucC (I6I06_14930).
8) Succinyl-CoA => 2-Oxoglutarate. Reaction R01197. No gene is listed for this step.
9) 2-Oxoglutarate => Isocitrate. Isocitrate + NADP+ <=> 2-Oxoglutarate + CO2 + NADPH + H+ (R00267, EC 1.1.1.42). Catalysed by isocitrate dehydrogenase: icd (I6I06_15565), I6I06_20355, I6I06_26755.
10) Isocitrate => cis-Aconitate. Isocitrate <=> cis-Aconitate + H2O (R01900, EC 4.2.1.3). Catalysed by aconitate hydratase: acnA (I6I06_17180).
11) cis-Aconitate => Citrate. Citrate <=> cis-Aconitate + H2O (R01325, EC 4.2.1.3). Catalysed by aconitate hydratase: acnA.
12) Citrate => (3S)-Citryl-CoA. Reaction R01322. No gene is listed for this step.
13) (3S)-Citryl-CoA => Oxaloacetate + Acetyl-CoA. Reaction R00354. No gene is listed for this step.

Further reactions
* Acetyl-CoA => Malonyl-CoA. ATP + Acetyl-CoA + HCO3- <=> ADP + Orthophosphate + Malonyl-CoA (R00742, EC 6.4.1.2). Catalysed by acetyl-CoA carboxylase, biotin carboxylase subunit: I6I06_02545, accC (I6I06_14295); acetyl-CoA carboxylase carboxyl transferase subunit alpha: I6I06_01985; acetyl-CoA carboxylase carboxyl transferase subunit beta: I6I06_17305; acetyl-CoA carboxylase biotin carboxyl carrier protein: I6I06_14300.
* (R)-Methylmalonyl-CoA <=> Succinyl-CoA (R00833, EC 5.4.99.2). Catalysed by methylmalonyl-CoA mutase: scpA (I6I06_02045).
* 3-Methylfumaryl-CoA => (3S)-Citramalyl-CoA. 3-Methylfumaryl-CoA + H2O <=> (3S)-Citramalyl-CoA (R09282, EC 4.2.1.153). Catalysed by 3-methylfumaryl-CoA hydratase: I6I06_17970.
* Acetoacetyl-CoA => Acetyl-CoA. 2 Acetyl-CoA <=> CoA + Acetoacetyl-CoA (R00238, EC 2.3.1.9). Catalysed by acetyl-CoA C-acetyltransferase: I6I06_04660, I6I06_04690, I6I06_05460, I6I06_10370, I6I06_17940, I6I06_25855.
* 10-Formyltetrahydrofolate => 5,10-Methenyltetrahydrofolate. 5,10-Methenyltetrahydrofolate + H2O <=> 10-Formyltetrahydrofolate + H+ (R01655, EC 3.5.4.9). Catalysed by methylenetetrahydrofolate dehydrogenase (NADP+) / methenyltetrahydrofolate cyclohydrolase: folD (I6I06_01540).
* 5,10-Methenyltetrahydrofolate => 5,10-Methylenetetrahydrofolate. 5,10-Methylenetetrahydrofolate + NADP+ <=> 5,10-Methenyltetrahydrofolate + NADPH (R01220, EC 1.5.1.5). Catalysed by methylenetetrahydrofolate dehydrogenase (NADP+) / methenyltetrahydrofolate cyclohydrolase: folD.
* 5,10-Methylenetetrahydrofolate => 5-Methyltetrahydrofolate. 5-Methyltetrahydrofolate + NAD+ <=> 5,10-Methylenetetrahydrofolate + NADH + H+ (R07168, EC 1.5.1.54). Catalysed by methylenetetrahydrofolate reductase (NADH): metF (I6I06_12305).
* Acetate => Acetyl-CoA. ATP + Acetate + CoA <=> AMP + Diphosphate + Acetyl-CoA (R00235, EC 6.2.1.1). Catalysed by acetyl-CoA synthetase: I6I06_01040, acs (I6I06_06355), I6I06_24130, acs (I6I06_24660).

Modules complete in this genome
* Phosphate acetyltransferase-acetate kinase pathway, acetyl-CoA => acetate (M00579)
